NAD(+) biosynthesis in Phormidium tenue NIES-30

Class: Cofactor biosynthesis. Proteins placed by automatic annotation (unreviewed entries).

Sub-pathway: iminoaspartate from L-aspartate (oxidase route)
Step 1 of 1: L-aspartate oxidase (EC 1.4.3.16). Genes: NIES30_10560 (A0A1U7J6G4)
  L-aspartate + O2 = iminosuccinate + H2O2 [RHEA:25876]

Sub-pathway: nicotinate D-ribonucleotide from nicotinate
Step 1 of 1: nicotinate phosphoribosyltransferase (EC 6.3.4.21). Genes: NIES30_16025 (A0A1U7J2X5)
  5-phospho-alpha-D-ribose 1-diphosphate + nicotinate + ATP + H2O = nicotinate beta-D-ribonucleotide + ADP + phosphate + diphosphate [RHEA:36163]

Sub-pathway: quinolinate from iminoaspartate
Step 1 of 1: quinolinate synthase (EC 2.5.1.72). Genes: nadA (NIES30_01670, A0A1U7JAL6)
  iminosuccinate + dihydroxyacetone phosphate = quinolinate + phosphate + 2 H2O + H(+) [RHEA:25888]

Sub-pathway: nicotinate D-ribonucleotide from quinolinate
Step 1 of 1: nicotinate-nucleotide diphosphorylase (carboxylating) (EC 2.4.2.19). Genes: NIES30_19925 (A0A1U7J0T9)
  nicotinate beta-D-ribonucleotide + CO2 + diphosphate = quinolinate + 5-phospho-alpha-D-ribose 1-diphosphate + 2 H(+) [RHEA:12733]

Sub-pathway: deamido-NAD(+) from nicotinate D-ribonucleotide
Step 1 of 1: nicotinate-nucleotide adenylyltransferase (EC 2.7.7.18). Genes: nadD (NIES30_16030, A0A1U7J333)
  nicotinate beta-D-ribonucleotide + ATP + H(+) = deamido-NAD(+) + diphosphate [RHEA:22860]

Sub-pathway: NAD(+) from deamido-NAD(+) (L-Gln route)
Step 1 of 1: NAD(+) synthase (glutamine-hydrolyzing) (EC 6.3.5.1). Genes: nadE (NIES30_16045, A0A1U7J2X8)
  deamido-NAD(+) + L-glutamine + ATP + H2O = L-glutamate + AMP + diphosphate + NAD(+) + H(+) [RHEA:24384]
